Pyridoxine 5'-phosphate biosynthesis in Dyella marensis

Class: Cofactor biosynthesis. Proteins placed by automatic annotation (unreviewed entries).

Sub-pathway: pyridoxine 5'-phosphate from D-erythrose 4-phosphate
Step 3 of 5: phosphoserine transaminase (EC 2.6.1.52). Genes: serC (SAMN02799615_00927, A0A1I2A4Y0)
  O-phospho-L-serine + 2-oxoglutarate = 3-phosphooxypyruvate + L-glutamate [RHEA:14329]
  4-(phosphooxy)-L-threonine + 2-oxoglutarate = (R)-3-hydroxy-2-oxo-4-phosphooxybutanoate + L-glutamate [RHEA:16573]
Step 4 of 5: 4-hydroxythreonine-4-phosphate dehydrogenase (EC 1.1.1.262). Genes: pdxA (SAMN02799615_03067, A0A1I2HMF0)
  4-(phosphooxy)-L-threonine + NAD(+) = 3-amino-2-oxopropyl phosphate + CO2 + NADH [RHEA:32275]
Step 5 of 5: pyridoxine 5'-phosphate synthase (EC 2.6.99.2). Genes: pdxJ (SAMN02799615_02640, A0A1I2GK39)
  3-amino-2-oxopropyl phosphate + 1-deoxy-D-xylulose 5-phosphate = pyridoxine 5'-phosphate + phosphate + 2 H2O + H(+) [RHEA:15265]
